One subsystem of Gut microbiome atlas model msp_0591, a genome-scale metabolic model of unclassified Lachnoclostridium (metagenomic species pangenome msp_0591): 15 reactions.
The model file names no subsystems; reactions are grouped by the subsystem or pathway that their identifiers have in BiGG, VMH, KEGG or MetaCyc, so a group may be only a fragment of its pathway.

1. L-Serine hydro-lyase (adding indoleglycerol-phosphate), EC 4.2.1.20
   L-Serine + indol -> H2O + L-Tryptophan  (cytosol)

2. L-Arogenate hydro-lyase (decarboxylating), EC 4.2.1.51, 4.2.1.91
   H+ + Pretyrosine -> H2O + CO2 + L-Phenylalanine  (cytosol)

3. Phosphoenolpyruvate:D-erythrose-4-phosphate, EC 2.5.1.54, 4.1.2.15
   H2O + Phosphoenolpyruvate + D-Erythrose4-phosphate -> Phosphate + H+ + DAHP  (cytosol)

4. 2-Dehydro-3-deoxy-D-arabino-heptonate 7-phosphate phosphate-lyase, EC 4.2.3.4, 4.6.1.3
   DAHP -> Phosphate + H+ + 5-Dehydroquinate  (cytosol)

5. 3-Dehydroquinate hydro-lyase, EC 4.2.1.10
   5-Dehydroquinate -> H2O + 3-Dehydroshikimate  (cytosol)

6. 3-Dehydroshikimate hydro-lyase, EC 4.2.1.-
   3-Dehydroshikimate -> H2O + Protocatechuate  (cytosol)

7. Shikimate:NADP+ 5-oxidoreductase, EC 1.1.1.25, 1.1.1.282
   NADP + Shikimate <-> NADPH + H+ + 3-Dehydroshikimate  (cytosol)

8. (1S,2R)-1-C-(indol-3-yl)glycerol 3-phosphate, EC 4.1.2.8, 4.2.1.20
   Glyceraldehyde3-phosphate + indol -> Indoleglycerol phosphate  (cytosol)

9. ATP:shikimate 3-phosphotransferase, EC 2.7.1.71
   ATP + Shikimate -> ADP + 3-phosphoshikimate  (cytosol)

10. Phosphoenolpyruvate:3-phosphoshikimate, EC 2.5.1.19
   Phosphoenolpyruvate + 3-phosphoshikimate <-> Phosphate + H+ + 5-O--1-Carboxyvinyl-3-phosphoshikimate  (cytosol)

11. 5-O-(1-Carboxyvinyl)-3-phosphoshikimate phosphate-lyase, EC 4.2.3.5
   5-O--1-Carboxyvinyl-3-phosphoshikimate -> Phosphate + H+ + Chorismate  (cytosol)

12. Chorismate pyruvate-lyase (amino-accepting), EC 4.1.3.27
   NH3 + Chorismate -> H2O + Pyruvate + H+ + Anthranilate  (cytosol)

13. Chorismate pyruvate-lyase (amino-accepting), EC 4.1.3.27
   L-Glutamine + Chorismate -> Pyruvate + L-Glutamate + H+ + Anthranilate  (cytosol)

14. Chorismate pyruvatemutase, EC 5.4.99.5
   Chorismate -> Prephenate  (cytosol)

15. Prephenate hydro-lyase (decarboxylating), EC 4.2.1.51, 4.2.1.91
   H+ + Prephenate -> H2O + CO2 + Phenylpyruvate  (cytosol)

Subsystem: Phenylalanine, tyrosine and tryptophan biosynthesis